Organism: Chlamydomonas reinhardtii
Source: MapMan bin assignment (PLAZA 5.0)

Protein complex (3):
CHLRE_04g211600v5 CHLRE_10g457500v5 CHLRE_12g484350v5

Protein (2):
- CHLRE_10g428650v5 (uncharacterized protein)
- CHLRE_17g705350v5 (uncharacterized protein)

MapMan bin: Multi-process regulation > SnRK1-kinase regulatory system
Identifier: 27.3
Parent bin: Multi-process regulation
Child terms with annotated genes: Multi-process regulation > SnRK1-kinase regulatory system > SnRK1 protein kinase complex (3); Multi-process regulation > SnRK1-kinase regulatory system > SnRK1-activating protein kinase (GRIK) (2)
